# Alanine, aspartate and glutamate metabolism - Clostridium fermenticellae
KEGG pathway cfer00250
Organism: Clostridium fermenticellae (Prokaryotes > Bacteria > Clostridia > Clostridium)
Projected from a reference pathway through KEGG orthologs, so not all of it need apply to this organism.
Class: Metabolism > Amino acid metabolism

## Reactions
* 4-Aminobutanoate <=> Succinate semialdehyde. 4-Aminobutanoate + 2-Oxoglutarate <=> Succinate semialdehyde + L-Glutamate (R01648, EC 2.6.1.19). Catalysed by 4-aminobutyrate aminotransferase: D4Z93_03995; 4-aminobutyrate aminotransferase / (S)-3-amino-2-methylpropionate transaminase / 5-aminovalerate transaminase: D4Z93_11455.
* L-Glutamate <=> Ammonia + 2-Oxoglutarate. L-Glutamate + NADP+ + H2O <=> 2-Oxoglutarate + Ammonia + NADPH + H+ (R00248, EC 1.4.1.13, 1.4.1.4). Catalysed by glutamate dehydrogenase (NADP+): D4Z93_07135; glutamate synthase (NADPH) small chain: gltA (D4Z93_02585).
* L-Glutamine + 2-Oxoglutarate => L-Glutamate. 2 L-Glutamate + NADP+ <=> L-Glutamine + 2-Oxoglutarate + NADPH + H+ (R00114, EC 1.4.1.13). Catalysed by glutamate synthase (NADPH) small chain: gltA.
* L-Glutamate => L-Glutamine. ATP + L-Glutamate + Ammonia <=> ADP + Orthophosphate + L-Glutamine (R00253, EC 6.3.1.2). Catalysed by glutamine synthetase: D4Z93_12650.
* L-Glutamine => Ammonia + L-Glutamate. L-Glutamine + H2O <=> L-Glutamate + Ammonia (R00256, EC 6.3.5.5). Catalysed by carbamoyl-phosphate synthase large subunit: carB (D4Z93_03920), D4Z93_07375; carbamoyl-phosphate synthase small subunit: D4Z93_03915, D4Z93_07380.
* L-Glutamine => Carbamoyl phosphate. 2 ATP + L-Glutamine + HCO3- + H2O <=> 2 ADP + Orthophosphate + L-Glutamate + Carbamoyl phosphate (R00575, EC 6.3.5.5). Catalysed by carbamoyl-phosphate synthase large subunit: carB, D4Z93_07375; carbamoyl-phosphate synthase small subunit: D4Z93_03915, D4Z93_07380.
* 2-Oxoglutaramate => 2-Oxoglutarate. 2-Oxoglutaramate + H2O <=> 2-Oxoglutarate + Ammonia (R00269, EC 3.5.1.3). Catalysed by omega-amidase: D4Z93_07165.
* L-Glutamine => D-Glucosamine 6-phosphate. L-Glutamine + D-Fructose 6-phosphate <=> L-Glutamate + D-Glucosamine 6-phosphate (R00768, EC 2.6.1.16). Catalysed by glutamine---fructose-6-phosphate transaminase (isomerizing): glmS (D4Z93_12940).
* L-Glutamine => 5-Phosphoribosylamine. 5-Phosphoribosylamine + Diphosphate + L-Glutamate <=> L-Glutamine + 5-Phospho-alpha-D-ribose 1-diphosphate + H2O (R01072, EC 2.4.2.14). Catalysed by amidophosphoribosyltransferase: D4Z93_10635.
* 2-Oxosuccinamate => Oxaloacetate. 2-Oxosuccinamate + H2O <=> Oxaloacetate + Ammonia (R00348, EC 3.5.1.3). Catalysed by omega-amidase: D4Z93_07165.
* L-Aspartate <=> Oxaloacetate. L-Aspartate + 2-Oxoglutarate <=> Oxaloacetate + L-Glutamate (R00355, EC 2.6.1.1). Catalysed by aspartate aminotransferase: D4Z93_11150, D4Z93_05980; aspartate aminotransferase: D4Z93_02175, D4Z93_11895.
* L-Aspartate => Oxaloacetate. L-Aspartate + H2O + Oxygen <=> Oxaloacetate + Ammonia + Hydrogen peroxide (R00357, EC 1.4.3.16). Catalysed by L-aspartate oxidase: D4Z93_09535.
* L-Aspartate => L-Alanine. L-Aspartate <=> L-Alanine + CO2 (R00397, EC 4.1.1.12). Catalysed by aspartate 4-decarboxylase: aspD (D4Z93_01615).
* L-Asparagine => L-Aspartate. L-Asparagine + H2O <=> L-Aspartate + Ammonia (R00485, EC 3.5.1.1). Catalysed by L-asparaginase: D4Z93_01605.
* L-Aspartate => Fumarate. L-Aspartate <=> Fumarate + Ammonia (R00490, EC 4.3.1.1). Catalysed by aspartate ammonia-lyase: D4Z93_06365.
* L-Aspartate <=> L-Asparagine. ATP + L-Aspartate + L-Glutamine + H2O <=> AMP + Diphosphate + L-Asparagine + L-Glutamate (R00578, EC 6.3.5.4). Catalysed by asparagine synthase (glutamine-hydrolysing): D4Z93_01775, asnB (D4Z93_05145).
* L-Aspartate => N6-(1,2-Dicarboxyethyl)-AMP. GTP + IMP + L-Aspartate <=> GDP + Orthophosphate + N6-(1,2-Dicarboxyethyl)-AMP (R01135, EC 6.3.4.4). Catalysed by adenylosuccinate synthase: D4Z93_12850.
* N6-(1,2-Dicarboxyethyl)-AMP => Fumarate. N6-(1,2-Dicarboxyethyl)-AMP <=> Fumarate + AMP (R01083, EC 4.3.2.2). Catalysed by adenylosuccinate lyase: D4Z93_10550, D4Z93_05995.
* L-Aspartate => N-Carbamoyl-L-aspartate. Carbamoyl phosphate + L-Aspartate <=> Orthophosphate + N-Carbamoyl-L-aspartate (R01397, EC 2.1.3.2). Catalysed by aspartate carbamoyltransferase catalytic subunit: pyrB (D4Z93_03855); aspartate carbamoyltransferase regulatory subunit: D4Z93_03860.
* L-Aspartate => N-(L-Arginino)succinate. ATP + L-Citrulline + L-Aspartate <=> AMP + Diphosphate + N-(L-Arginino)succinate (R01954, EC 6.3.4.5). Catalysed by argininosuccinate synthase: D4Z93_11340.
* N-(L-Arginino)succinate => Fumarate. N-(L-Arginino)succinate <=> Fumarate + L-Arginine (R01086, EC 4.3.2.1). Catalysed by argininosuccinate lyase: argH (D4Z93_11335).
